AMP biosynthesis via salvage pathway in Paenirhodobacter hankyongi

Class: Purine metabolism. Proteins placed by automatic annotation (unreviewed entries).

Sub-pathway: AMP from ADP
Step 1 of 1: adenylate kinase (EC 2.7.4.3). Genes: adk (DYS74_09265, A0A421BPN1), adk (DYS74_05080, A0A421BSH7)
  AMP + ATP = 2 ADP [RHEA:12973]

Sub-pathway: AMP from adenine
Step 1 of 1: adenine phosphoribosyltransferase (EC 2.4.2.7). Genes: apt (DYS74_05645, A0A421BST6)
  AMP + diphosphate = 5-phospho-alpha-D-ribose 1-diphosphate + adenine [RHEA:16609]
